EMBL GEMs Legionella tunisiensis LegM: Sterol Biosynthesis
Organism: Legionella tunisiensis LegM
6 reactions and 1 gene.
The model file names no subsystems; reactions are grouped by the subsystem or pathway that their identifiers have in BiGG, VMH, KEGG or MetaCyc, so a group may be only a fragment of its pathway.

1. Mevalonate kinase  atp (MEVK1), EC 2.7.1.36
   ATP + R Mevalonate → ADP + H+ + R 5 Phosphomevalonate  (cytosol)
   Genes: WP_019217997.1

2. Phosphomevalonate kinase (PMEVK), EC 2.7.4.2
   ATP + R 5 Phosphomevalonate → ADP + R 5 Diphosphomevalonate  (cytosol)

3. Diphosphomevalonate decarboxylase (DPMVD), EC 4.1.1.33
   ATP + R 5 Diphosphomevalonate → ADP + CO2 + Isopentenyl diphosphate + Phosphate  (cytosol)

4. Mevalonate kinase  ctp (MEVK2), EC 2.7.1.36
   CTP + R Mevalonate → CDP + H+ + R 5 Phosphomevalonate  (cytosol)
   Genes: WP_019217997.1

5. Mevalonate kinase  gtp (MEVK3), EC 2.7.1.36
   GTP + R Mevalonate → GDP + H+ + R 5 Phosphomevalonate  (cytosol)
   Genes: WP_019217997.1

6. Mevalonate kinase  utp (MEVK4), EC 2.7.1.36
   UTP + R Mevalonate → H+ + UDP + R 5 Phosphomevalonate  (cytosol)
   Genes: WP_019217997.1